MapMan bin: Lipid metabolism > sphingolipid metabolism > sphingolipid desaturation
Species: Lotus japonicus
Database: MapMan bin assignment (MapMan store resource 543)
Identifier: 5.4.2
Parent bin: Lipid metabolism > sphingolipid metabolism
Child terms with annotated genes: Lipid metabolism > sphingolipid metabolism > sphingolipid desaturation > clade-I delta-8 sphingolipid desaturase (SLD) (4)

Lipid metabolism > sphingolipid metabolism > sphingolipid desaturation > clade-I delta-8 sphingolipid desaturase (SLD) (4):
- lotjagi2g1v0305100
- lotjagi4g1v0176100
- lotjagi4g1v0184800
- lotjagi5g1v0043300
